GMP biosynthesis in Neisseria weixii

Class: Purine metabolism. Proteins placed by automatic annotation (unreviewed entries).

Sub-pathway: GMP from XMP (L-Gln route)
Step 1 of 1: GMP synthase (glutamine-hydrolyzing) (EC 6.3.5.2). Genes: guaA (EGK74_03255, A0A3N4NRI2)
  XMP + L-glutamine + ATP + H2O = GMP + L-glutamate + AMP + diphosphate + 2 H(+) [RHEA:11680]
